# Protein modification > phosphorylation > TKL protein kinase superfamily > protein kinase (LRR-I)

Organism: Davidia involucrata
Source: MapMan bin assignment (PLAZA 5.0)

Genes assigned to this bin (5):
Dinv37246, Dinv14775, Dinv03951, Dinv22320, Dinv33875

Identifier: 18.4.1.1
Parent bin: Protein modification > phosphorylation > TKL protein kinase superfamily
